Organism: Lupinus albus
Source: MapMan bin assignment (PLAZA 5.0)

Genes assigned to this bin (2):
- Lalb_Chr15g0090861
- Lalb_Chr18g0061171

MapMan bin: Protein homeostasis > ubiquitin-proteasome system > ubiquitin-fold protein conjugation > Cullin-based ubiquitylation complexes > SKP1-CUL1-FBX (SCF) E3 ubiquitin ligase complexes > adaptor protein exchange factor (CAND1)
Identifier: 19.2.2.8.1.5
Parent bin: Protein homeostasis > ubiquitin-proteasome system > ubiquitin-fold protein conjugation > Cullin-based ubiquitylation complexes > SKP1-CUL1-FBX (SCF) E3 ubiquitin ligase complexes
